EMBL GEMs Sporosarcina ureae P17a: Transport, Outer Membrane
Organism: Sporosarcina ureae P17a
17 reactions and 1 gene.
The model file names no subsystems; reactions are grouped by the subsystem or pathway that their identifiers have in BiGG, VMH, KEGG or MetaCyc, so a group may be only a fragment of its pathway.

1. Ketogluconate transport via diffusion  extracellular to periplasm (2DHGLCNtex)
   2-Dehydro-D-gluconate [extracellular space] ⇌ 2-Dehydro-D-gluconate [periplasm]

2. 3-methylbutanoic acid transport via diffusion (extracellular to periplasm) (3MBtex)
   3-Methylbutanoic acid [extracellular space] ⇌ 3-Methylbutanoic acid [periplasm]
   Genes: WP_083033618.1

3. 4-hydroxybenzaldehyde transport via diffusion (extracellular to periplasm) (4HBALDtex)
   4-Hydroxybenzaldehyde [extracellular space] ⇌ 4-Hydroxybenzaldehyde [periplasm]
   Genes: WP_083033618.1

4. 4-Hydroxybenzoate transport (extracellular) (4HBZtex)
   4-Hydroxybenzoate [extracellular space] ⇌ 4-Hydroxybenzoate [periplasm]
   Genes: WP_083033618.1

5. Benzaldehyde transport via diffusion (Extra-organism to periplasm) (BZALtex)
   Benzaldehyde [periplasm] ⇌ Benzaldehyde [extracellular space]
   Genes: WP_083033618.1

6. Benzoate transport via diffusion (extracellular to periplasm) (BZtex)
   Benzoate [extracellular space] ⇌ Benzoate [periplasm]
   Genes: WP_083033618.1

7. Fatty acid (dodecanoate) transport via facilitated irreversible diffusion (extracellular to periplasm) (DDCAtexi)
   Dodecanoate (n-C12:0) [extracellular space] → Dodecanoate (n-C12:0) [periplasm]

8. Guanine transport via diffusion (extracellular to periplasm) (GUAtex)
   Guanine [extracellular space] ⇌ Guanine [periplasm]
   Genes: WP_083033618.1

9. Hexadecanoate transport via facilitated irreversible diffusion (extracellular to periplasm) (HDCAtexi)
   Hexadecanoate (n-C16:0) [extracellular space] → Hexadecanoate (n-C16:0) [periplasm]

10. Hexadecenoate transport via facilitated irreversible diffusion (extracellular to periplasm) (HDCEAtexi)
   Hexadecenoate (n-C16:1) [extracellular space] → Hexadecenoate (n-C16:1) [periplasm]

11. 4-hydroxyphenylacetate transport via diffusion (extracellular to periplasm) (HPAtex)
   4-Hydroxyphenylacetate [extracellular space] ⇌ 4-Hydroxyphenylacetate [periplasm]

12. Octadecanoate transport via facilitated irreversible diffusion (extracellular to periplasm) (OCDCAtexi)
   Octadecanoate (n-C18:0) [extracellular space] → Octadecanoate (n-C18:0) [periplasm]

13. Oxalate:Formate antiporter (extracellular to periplasm) (OXFOtex)
   Oxalate [extracellular space] ⇌ Oxalate [periplasm]
   Genes: WP_083033618.1

14. Protoheme transport irreversible out via diffusion (periplasm to extracellular) (PHEMEtiex)
   Protoheme [periplasm] → Protoheme [extracellular space]

15. Toluene  outer membrane porin transport (TOLtex)
   Toluene [extracellular space] ⇌ Toluene [periplasm]
   Genes: WP_083033618.1

16. Tetradecanoate transport via facilitated irreversible diffusion (extracellular to periplasm) (TTDCAtexi)
   Tetradecanoate (n-C14:0) [extracellular space] → Tetradecanoate (n-C14:0) [periplasm]

17. Tetradecenoate transport via facilitated irreversible diffusion (extracellular to periplasm) (TTDCEAtexi)
   Tetradecenoate (n-C14:1) [extracellular space] → Tetradecenoate (n-C14:1) [periplasm]